gibberellin biosynthesis I (non C-3, non C-13 hydroxylation)

Organism: Lactuca sativa
Source: LettuceCyc enzyme list, placed on PMN pathways by enzyme name (computationally predicted pathway/genome database)

Steps:
1. gibberellin A12 + 2-oxoglutarate + dioxygen => gibberellin A15 (open lactone form) + succinate + CO2 (EC 1.14.11; RXN1F-162)
   enzyme: (gibberellin-12), 2-oxoglutarate:oxygen oxidoreductase, encoded by LSAT_1_V5_GN_5_117640, LSAT_1_V5_GN_5_117660, LSAT_1_V5_GN_7_6160, LSAT_1_V5_GN_9_53021, LSAT_1_V5_GN_8_7780, LSAT_1_V5_GN_4_37400
2. gibberellin A15 (open lactone form) + dioxygen + 2-oxoglutarate => gibberellin A24 + H2O + CO2 + succinate (EC 1.14.11; RXN1F-163)
   enzyme: (gibberellin-15), 2-oxoglutarate:oxygen oxidoreductase, encoded by LSAT_1_V5_GN_5_117640, LSAT_1_V5_GN_5_117660, LSAT_1_V5_GN_7_6160, LSAT_1_V5_GN_9_53021, LSAT_1_V5_GN_8_7780, LSAT_1_V5_GN_4_37400
3. gibberellin A24 + dioxygen + 2-oxoglutarate => H+ + gibberellin A9 + 2 CO2 + succinate (EC 1.14.11; RXN1F-164)
   enzyme: (gibberellin-24), 2-oxoglutarate:oxygen oxidoreductase, encoded by LSAT_1_V5_GN_2_114260, LSAT_1_V5_GN_5_117640, LSAT_1_V5_GN_5_117660, LSAT_1_V5_GN_7_6160, LSAT_1_V5_GN_3_81881, LSAT_1_V5_GN_9_53021, LSAT_1_V5_GN_9_32960, LSAT_1_V5_GN_9_69300, LSAT_1_V5_GN_8_7780, LSAT_1_V5_GN_4_37400, LSAT_1_V5_GN_2_108901
4. gibberellin A9 + 2-oxoglutarate + dioxygen => gibberellin A4 + succinate + CO2 (EC 1.14.11; RXN1F-165)
   no enzyme is linked to this step in the database
5. gibberellin A24 + 2-oxoglutarate + dioxygen => H+ + gibberellin A25 + CO2 + succinate (EC 1.14.11; RXN1F-99)
   no enzyme is linked to this step in the database
   follows step 2
6. gibberellin A25 + 2-oxoglutarate + dioxygen => gibberellin A13 + succinate + CO2 (EC 1.14.11; RXN-6541)
   no enzyme is linked to this step in the database
7. gibberellin A24 + 2-oxoglutarate + dioxygen => gibberellin A36 + succinate + CO2 (EC 1.14.11; RXN-6523)
   no enzyme is linked to this step in the database
   follows step 2

Genes (11): LSAT_1_V5_GN_5_117640, LSAT_1_V5_GN_5_117660, LSAT_1_V5_GN_7_6160, LSAT_1_V5_GN_9_53021, LSAT_1_V5_GN_8_7780, LSAT_1_V5_GN_4_37400, LSAT_1_V5_GN_2_114260, LSAT_1_V5_GN_3_81881, LSAT_1_V5_GN_9_32960, LSAT_1_V5_GN_9_69300, LSAT_1_V5_GN_2_108901

Identifier: PWY-5070
Synonyms: gibberellin biosynthesis I (late C-3 hydroxylation); gibberellin biosynthesis I (late C-13 hydroxylation)
Pathway class: Gibberellin biosynthesis
Linked pathways: gibberellin A12 -> GA12 biosynthesis
Evidence in the reference record: experimental
References: PMID 5638147, 11986764, 15075394

Summary (from the reference record of this pathway):
General Information: At the time of this review, 136 fully characterized gibberellins (starting with GA1 [PMID 5638147]) have been identified in more than a hundred vascular plant species, seven bacteria and seven fungi [PMID 11986764]. Of these gibberellins only a few have biological activity. Many of the GAs identified early in the history of the discovery of these hormones are the ones which possess the highest biological activity. These include GA1, GA3, GA4, GA5, GA6 and GA7. GA1 is the most active GA for stem elongation in Zea mays and Pisum sativum, while GA4 is the most active GA in Cucurbitaceae and in Arabidopsis thaliana. GA3 (gibberellic acid), on the other hand, has been identified in more than 40 plants and is the major GA in the fungus Gibberella fujikuroi. GA3 is used commercially to promote seed germination, stem elongation and fruit growth. In Lolium, GA5 and GA6 have been shown to enhance flowering, whilst GA1 and GA4 enhanced stem elongation [PMID 12475622]. Gibberellins are diterpenes which, in higher plants, are synthesized in the plastids from glyceraldehyde-3-phosphate and pyruvate via the isopentenyl diphosphate (IPP). They all have either 19 or 20 carbon units grouped into either four or five ring systems (see C20 skeleton and C19 skeleton, respectively). The fifth ring is a lactone ring. GAs containing a tetracyclic ent-gibberellane structure (C20 skeleton) are called C20-GAs, whereas GAs containing a pentacyclic 20-nor-ent-gibberellane structure (C19 skeleton) are called C19-GAs. C20-GAs do not usually have biological activity but can be metabolized to active C19-GAs (note that not all C19-GAs are bioactive). Gibberellins are believed to be synthesized in young tissues of the shoot and also the developing seed. It is uncertain whether young root tissues also produce gibberellins. There is also some evidence that leaves may be the source of some biosynthesis. Active gibberellins show many physiological effects, each depending on the type of gibberellin present as well as the species of plant. Some of the physiological processes stimulated by gibberellins are: i) stimulation of stem elongation by stimulating cell division and elongation, ii) stimulation of bolting/flowering in response to long days, iii) interruption of seed dormancy in plants requiring stratification or light to induce germination, iv) stimulation of enzyme production (α-amylases) in germinating cereal grains for mobilization of seed reserves, v) induction of maleness in dioecious flowers (sex expression), vi) parthenocarpic (seedless) fruit development, and vii) delay of senescence in leaves and citrus fruits. Certain commercial chemicals which are used to stunt growth do so in part because they block the synthesis of gibberellins. Some of these chemicals are phosphon D, amo-1618, cycocel, ancymidol and paclobutrazol (more inhibitors of GA biosynthesis can be found in ). During active growth, the plant will maintain giberellin homeostasis by metabolizing most gibberellins by rapid hydroxylation to inactive conjugates. Active gibberellin A3 is degraded much slower which helps to explain the symptoms observed in the disease bakanae caused by the rice pathogen Gibberella fujikuroi. This pathogen produces large amounts of GA3 which it secretes. Inactive conjugates might be stored or translocated via the phloem and xylem before their release (activation) at the proper time and in the proper tissue. This Pathways: GA12, the first true gibberellin is synthesized in plastids (see GA12 biosynthesis). It is then further oxidized in the cytosol to a wide range of gibberellins. Depending on the sequence of hydroxylation at the 3β- and 13-positions, parallel pathways branch from GA12 to the C19-GAs, the number and prevalence of these branch pathways varying from species to species. The presence of the non 3, 13-hydroxylation branch pathway (also known as late 3, 13-hydroxylation), a pathway originating from GA12 and leading to the hydroxylated C19 GA4 has been demonstrated in many species including rice, wheat and Arabidopsis thaliana [PMID 15075394, 16160850, 2236013]. Enzymes: The reactions of this pathway are catalyzed by 2-oxoglutarate-dependent dioxygenases. The first enzyme, gibberellin 20-oxidase, catalyzes the removal of C-20, thereby forming the C19-skeleton in GA4. This enzyme performs the sequential oxidation of C-20 to the alcohol and aldehyde, followed by the removal of the C atom through formation of the 4, 10-lactone ring. The alcohol intermediate (GA15) must be in its open lactone form (free alcohol) to be catalyzed by the enzyme. It is however extracted from plants in its closed δ-lactone form (gibberellin A15 (closed lactone form)) which is no longer oxidized by GA20-oxidases. Although it is not certain whether this form occurs naturally in planta or is an artifact of the extraction procedure, it is interesting to note that spinach cell-free extracts contain an enzyme able to catalyze the conversion of the δ-lactone form to its free alcohol form. Additional oxidation reactions leading to the formation of growth-active GAs such as GA4 are performed by gibberellin 3-oxidases which, depending on the species, are varyingly regiospecific.
